A KEGG organism pathway
Organism: Bufo gargarizans (Asiatic toad) (Eukaryotes > Animals > Amphibians > Anura)
Derived from the reference map by orthology, which does not show that the pathway is active here.

Reactions
* Phenylpyruvate <=> L-Phenylalanine. L-Phenylalanine + 2-Oxoglutarate <=> Phenylpyruvate + L-Glutamate (R00694, EC 2.6.1.1, 2.6.1.5). Catalysed by tyrosine aminotransferase: TAT (122921015); aspartate aminotransferase, cytoplasmic: 122926469, 122929253, GOT1 (122941396); aspartate aminotransferase, mitochondrial: GOT2 (122920415).
* Phenylpyruvate => 2-Hydroxyphenylacetate. Phenylpyruvate + Oxygen <=> 2-Hydroxyphenylacetate + CO2 (R01372, EC 1.13.11.27). Catalysed by 4-hydroxyphenylpyruvate dioxygenase: 122930494, HPD (122934806).
* Phenylacetaldehyde <=> Phenylacetic acid. Phenylacetaldehyde + NAD+ + H2O <=> Phenylacetic acid + NADH + H+ (R02536, EC 1.2.1.5). Catalysed by aldehyde dehydrogenase (NAD(P)+): 122923199, 122930767.
* Phenylacetaldehyde <=> Phenylacetic acid. Phenylacetaldehyde + NADP+ + H2O <=> Phenylacetic acid + NADPH + H+ (R02537, EC 1.2.1.5). Catalysed by aldehyde dehydrogenase (NAD(P)+): 122923199, 122930767.
* Phenylpyruvate <=> 2-Hydroxy-3-phenylpropenoate (R01378, EC 5.3.2.1). Catalysed by phenylpyruvate tautomerase: 122924434, 122924435, 122934300, 122934308.
* L-Phenylalanine => Phenylpyruvate. L-Phenylalanine + H2O + Oxygen <=> Phenylpyruvate + Ammonia + Hydrogen peroxide (R00689, EC 1.4.3.2). Catalysed by L-amino-acid oxidase: 122928754, 122928755.
* L-Phenylalanine => Phenethylamine. L-Phenylalanine <=> Phenethylamine + CO2 (R00699, EC 4.1.1.28). Catalysed by aromatic-L-amino-acid/L-tryptophan decarboxylase: 122922544, 122938153.
* Phenethylamine <=> Phenylacetaldehyde. Phenethylamine + Oxygen + H2O <=> Phenylacetaldehyde + Ammonia + Hydrogen peroxide (R02613, EC 1.4.3.21, 1.4.3.4). Catalysed by monoamine oxidase: 122932278, 122932279; primary-amine oxidase: 122940224, 122941193, 122941509.
* L-Phenylalanine => L-Tyrosine. Tetrahydrobiopterin + L-Phenylalanine + Oxygen <=> Dihydrobiopterin + L-Tyrosine + H2O (R01795, EC 1.14.16.1). Catalysed by phenylalanine-4-hydroxylase: PAH (122928100).

This pathway is Phenylalanine metabolism - Bufo gargarizans (Asiatic toad).
KEGG pathway bgar00360
Class: Metabolism > Amino acid metabolism
